Organism: Allosphingosinicella humi. Proteins placed by automatic annotation (unreviewed entries).

Sub-pathway: 1-deoxy-D-xylulose 5-phosphate from D-glyceraldehyde 3-phosphate and pyruvate
Step 1 of 1: 1-deoxy-D-xylulose-5-phosphate synthase (EC 2.2.1.7). Genes: dxs (DF286_04135, A0A2U2J1E4)
  D-glyceraldehyde 3-phosphate + pyruvate + H(+) = 1-deoxy-D-xylulose 5-phosphate + CO2 [RHEA:12605]

Pathway: 1-deoxy-D-xylulose 5-phosphate biosynthesis (metabolic intermediate biosynthesis) in Allosphingosinicella humi.
